Peptidoglycan biosynthesis in Gilliamella apicola

Class: Cell wall biogenesis. Proteins placed by automatic annotation (unreviewed entries).

Member: D-alanine--D-alanine ligase (EC 6.3.2.4). Genes: ddl (DKK70_03150, A0A2V4EC91)
  2 D-alanine + ATP = D-alanyl-D-alanine + ADP + phosphate + H(+) [RHEA:11224]
Member: UDP-N-acetylmuramate dehydrogenase (EC 1.3.1.98). Genes: murB (DKK70_11420, A0A2V4DWS6)
  UDP-N-acetyl-alpha-D-muramate + NADP(+) = UDP-N-acetyl-3-O-(1-carboxyvinyl)-alpha-D-glucosamine + NADPH + H(+) [RHEA:12248]
Member: glutamate racemase (EC 5.1.1.3). Genes: murI (DKK70_13710, A0A2V4EJT7)
  L-glutamate = D-glutamate [RHEA:12813]
Member: UDP-N-acetylmuramoyl-L-alanine--D-glutamate ligase (EC 6.3.2.9). Genes: murD (DKK70_03130, A0A2V4E451)
  UDP-N-acetyl-alpha-D-muramoyl-L-alanine + D-glutamate + ATP = UDP-N-acetyl-alpha-D-muramoyl-L-alanyl-D-glutamate + ADP + phosphate + H(+) [RHEA:16429]
Member: UDP-N-acetylglucosamine 1-carboxyvinyltransferase (EC 2.5.1.7). Genes: murA (DKK70_01950, A0A2V4EJQ8)
  phosphoenolpyruvate + UDP-N-acetyl-alpha-D-glucosamine = UDP-N-acetyl-3-O-(1-carboxyvinyl)-alpha-D-glucosamine + phosphate [RHEA:18681]
Member: UDP-N-acetylmuramate--L-alanine ligase (EC 6.3.2.8). Genes: murC (DKK70_03145, A0A2V4E643)
  UDP-N-acetyl-alpha-D-muramate + L-alanine + ATP = UDP-N-acetyl-alpha-D-muramoyl-L-alanine + ADP + phosphate + H(+) [RHEA:23372]
Member: UDP-N-acetylmuramoyl-L-alanyl-D-glutamate--2,6-diaminopimelate ligase (EC 6.3.2.13). Genes: murE (DKK70_03115, A0A2V4EIB3)
  UDP-N-acetyl-alpha-D-muramoyl-L-alanyl-D-glutamate + meso-2,6-diaminopimelate + ATP = UDP-N-acetyl-alpha-D-muramoyl-L-alanyl-gamma-D-glutamyl-meso-2,6-diaminopimelate + ADP + phosphate + H(+) [RHEA:23676]
Member: peptidoglycan glycosyltransferase (EC 2.4.99.28). Genes: mrdB (DKK70_16280, A0A2V4E0L3), pbpC (DKK70_10875, A0A2V4E3M4), mrcA (DKK70_04915, A0A2V4E5S7), mtgA (DKK70_00185, A0A2V4E9I9), ftsW (DKK70_03135, A0A2V4EAB5), pbpC (DKK70_05950, A0A2V4EAG2), mrcB (DKK70_02025, A0A2V4ED13)
  [GlcNAc-(1->4)-Mur2Ac(oyl-L-Ala-gamma-D-Glu-L-Lys-D-Ala-D-Ala)](n)-di-trans,octa-cis-undecaprenyl diphosphate + beta-D-GlcNAc-(1->4)-Mur2Ac(oyl-L-Ala-gamma-D-Glu-L-Lys-D-Ala-D-Ala)-di-trans,octa-cis-undecaprenyl diphosphate = [GlcNAc-(1->4)-Mur2Ac(oyl-L-Ala-gamma-D-Glu-L-Lys-D-Ala-D-Ala)](n+1)-di-trans,octa-cis-undecaprenyl diphosphate + di-trans,octa-cis-undecaprenyl diphosphate + H(+) [RHEA:23708]
Member: UDP-N-acetylmuramoyl-tripeptide--D-alanyl-D-alanine ligase (EC 6.3.2.10). Genes: murF (DKK70_03120, A0A2V4EU52)
  D-alanyl-D-alanine + UDP-N-acetyl-alpha-D-muramoyl-L-alanyl-gamma-D-glutamyl-meso-2,6-diaminopimelate + ATP = UDP-N-acetyl-alpha-D-muramoyl-L-alanyl-gamma-D-glutamyl-meso-2,6-diaminopimeloyl-D-alanyl-D-alanine + ADP + phosphate + H(+) [RHEA:28374]
Member: phospho-N-acetylmuramoyl-pentapeptide-transferase (EC 2.7.8.13). Genes: mraY (DKK70_03125, A0A2V4E7Z4)
  UDP-N-acetyl-alpha-D-muramoyl-L-alanyl-gamma-D-glutamyl-meso-2,6-diaminopimeloyl-D-alanyl-D-alanine + di-trans,octa-cis-undecaprenyl phosphate = di-trans,octa-cis-undecaprenyl diphospho-N-acetyl-alpha-D-muramoyl-L-alanyl-D-glutamyl-meso-2,6-diaminopimeloyl-D-alanyl-D-alanine + UMP [RHEA:28386]
Member: undecaprenyldiphospho-muramoylpentapeptide beta-N-acetylglucosaminyltransferase (EC 2.4.1.227). Genes: murG (DKK70_03140, A0A2V4E449)
  di-trans,octa-cis-undecaprenyl diphospho-N-acetyl-alpha-D-muramoyl-L-alanyl-D-glutamyl-meso-2,6-diaminopimeloyl-D-alanyl-D-alanine + UDP-N-acetyl-alpha-D-glucosamine = di-trans,octa-cis-undecaprenyl diphospho-[N-acetyl-alpha-D-glucosaminyl-(1->4)]-N-acetyl-alpha-D-muramoyl-L-alanyl-D-glutamyl-meso-2,6-diaminopimeloyl-D-alanyl-D-alanine + UDP + H(+) [RHEA:31227]
Other members. Genes: mrdA (DKK70_16285, A0A2V4DSV8), DKK70_16275 (A0A2V4DU44), mviN (DKK70_02085, A0A2V4E4U0), ftsI (DKK70_03110, A0A2V4EAU3)
